Serotonin transporter activity
Danio rerio pathway, WikiPathways WP1455
This pathway was inferred from Homo sapiens pathway WP1455.gpml (WP1455_r126351) with a 81.0% conversion rate.
Classified as: serotonin signaling pathway; neuron

Serotonin is a monoamine neurotransmitter. Biochemically derived from tryptophan, serotonin is primarily found in the gastrointestinal tract (GI tract), blood platelets, and the central nervous system (CNS) of animals, including humans. It is popularly thought to be a contributor to feelings of well-being and happiness. This pathway summarizes the role of the antidepressant-sensitive serotonin (5-HT) transporter SERT (encoded by the SLC6A4 gene).

How the pathway is wired:
- L-Tryptophan leads to Serotonin (this step inhibits tph2)
- Serotonin binds slc6a4a
- slc6a4a -- scamp2
- slc6a4a -- stx1a
- slc6a4a -- itgb3a (PMID 18317590)
- slc6a4a -- ppp2cb
- Citalopram inhibits slc6a4a
- nos1 -- slc6a4a (PMID 17452640)
- il1fma binds zmp:0000000936
- Hic-5 -- slc6a4a (PMID 16803896)

Also drawn, without a connecting line: MAOA

Members (10): scamp2, slc6a4a, itgb3a, il1fma, ppp2cb, stx1a, maoa, nos1, tph2, zmp:0000000936

Compounds: Serotonin (HMDB0000259), L-Tryptophan (HMDB0000929), Citalopram (HMDB0005038)

References:
- Carneiro AM et al. (2006) Serotonin-, protein kinase C-, and Hic-5-associated redistribution of the platelet serotonin transporter. J Biol Chem. PMID 16803896
- Carneiro AM et al. (2008) Interactions between integrin alphaIIbbeta3 and the serotonin transporter regulate serotonin transport and platelet aggregation in mice and humans. J Clin Invest. PMID 18317590
- Chanrion B et al. (2007) Physical interaction between the serotonin transporter and neuronal nitric oxide synthase underlies reciprocal modulation of their activity. Proc Natl Acad Sci U S A. PMID 17452640